Pathway: Nucleotide excision repair - Campylobacter californiensis
KEGG pathway ccaq03420
Organism: Campylobacter californiensis (Prokaryotes > Bacteria > Campylobacterota > Campylobacter)
Derived from the reference map by orthology, which does not show that the pathway is active here.
Class: Genetic Information Processing > Replication and repair

Nucleotide excision repair (NER) is a mechanism to recognize and repair bulky DNA damage caused by compounds, environmental carcinogens, and exposure to UV-light. In humans hereditary defects in the NER pathway are linked to at least three diseases: xeroderma pigmentosum (XP), Cockayne syndrome (CS), and trichothiodystrophy (TTD). The repair of damaged DNA involves at least 30 polypeptides within two different sub-pathways of NER known as transcription-coupled repair (TCR-NER) and global genome repair (GGR-NER). TCR refers to the expedited repair of lesions located in the actively transcribed strand of genes by RNA polymerase II (RNAP II). In GGR-NER the first step of damage recognition involves XPC-hHR23B complex together with XPE complex (in prokaryotes, uvrAB complex). The following steps of GGR-NER and TCR-NER are similar.

## Genes
ligA (CCAL_0641): DNA ligase (NAD+) [K01972; EC 6.5.1.2]
rep (CCAL_0852): ATP-dependent DNA helicase UvrD/PcrA/SRS2 [K03657; EC 5.6.2.4]
CCAL_1175: ATP-dependent DNA helicase UvrD/PcrA/SRS2 [K03657; EC 5.6.2.4]
uvrA (CCAL_1477): excinuclease ABC subunit A [K03701]
uvrB (CCAL_1134): excinuclease ABC subunit B [K03702]
uvrC (CCAL_0427): excinuclease ABC subunit C [K03703]
mfd (CCAL_1161): transcription-repair coupling factor (superfamily II helicase) [K03723; EC 5.6.2.4]
